# alpha-Linolenic acid metabolism - Mucilaginibacter jinjuensis
KEGG pathway mjj00592
Organism: Mucilaginibacter jinjuensis (Prokaryotes > Bacteria > Bacteroidota > Mucilaginibacter)
Genes are placed on KEGG's reference pathway by orthology. The organism may not use every step.
Class: Metabolism > Lipid metabolism

Reactions
- 3-Oxo-OPC8-CoA => OPC6-CoA. OPC6-CoA + Acetyl-CoA <=> CoA + 3-Oxo-OPC8-CoA (R07891, EC 2.3.1.16). Catalysed by acetyl-CoA acyltransferase: PQO05_16625.
- 3-Oxo-OPC6-CoA => OPC4-CoA. OPC4-CoA + Acetyl-CoA <=> CoA + 3-Oxo-OPC6-CoA (R07895, EC 2.3.1.16). Catalysed by acetyl-CoA acyltransferase: PQO05_16625.
- 3-Oxo-OPC4-CoA => (+)-7-Isojasmonic acid CoA. (+)-7-Isojasmonic acid CoA + Acetyl-CoA <=> CoA + 3-Oxo-OPC4-CoA (R07899, EC 2.3.1.16). Catalysed by acetyl-CoA acyltransferase: PQO05_16625.
